# Cysteine and methionine metabolism - Pukyongia salina
KEGG pathway aue00270
Organism: Pukyongia salina (Prokaryotes > Bacteria > Bacteroidota > Pukyongia)
The steps and any description are KEGG's general ones. This genome's genes are matched to them by orthology.
Class: Metabolism > Amino acid metabolism

Cysteine and methionine are sulfur-containing amino acids. Cysteine is synthesized from serine through different pathways in different organism groups. In bacteria and plants, cysteine is converted from serine (via acetylserine) by transfer of hydrogen sulfide. In animals, methionine-derived homocysteine is used as sulfur source and its condensation product with serine (cystathionine) is converted to cysteine. Cysteine is metabolized to pyruvate in multiple routes. Methionine is an essential amino acid, which animals cannot synthesize. In bacteria and plants, methionine is synthesized from aspartate. S-Adenosylmethionine (SAM), synthesized from methionine and ATP, is a methyl group donor in many important transfer reactions including DNA methylation for regulation of gene expression. SAM may also be used to regenerate methionine in the methionine salvage pathway.

## Methionine biosynthesis, aspartate => homoserine => methionine (module M00017, partly present)
Step 1: L-Aspartate => 4-Phospho-L-aspartate. ATP + L-Aspartate <=> ADP + 4-Phospho-L-aspartate (R00480, EC 2.7.2.4). Catalysed by aspartate kinase: C5O00_04255; bifunctional aspartokinase / homoserine dehydrogenase 1: C5O00_08300.
Step 2: 4-Phospho-L-aspartate => L-Aspartate 4-semialdehyde. L-Aspartate 4-semialdehyde + Orthophosphate + NADP+ <=> 4-Phospho-L-aspartate + NADPH + H+ (R02291, EC 1.2.1.11). Catalysed by aspartate-semialdehyde dehydrogenase: C5O00_05005.
Step 3: L-Aspartate 4-semialdehyde <=> L-Homoserine. L-Homoserine + NAD+ <=> L-Aspartate 4-semialdehyde + NADH + H+ (R01773, EC 1.1.1.3). Catalysed by homoserine dehydrogenase: C5O00_08320; bifunctional aspartokinase / homoserine dehydrogenase 1: C5O00_08300. Alternatively: L-Homoserine + NADP+ <=> L-Aspartate 4-semialdehyde + NADPH + H+ (R01775, EC 1.1.1.3). Catalysed by homoserine dehydrogenase: C5O00_08320; bifunctional aspartokinase / homoserine dehydrogenase 1: C5O00_08300.
Step 4: L-Homoserine <=> O-Succinyl-L-homoserine. Reaction R01777. No gene is listed for this step.
Step 5: O-Succinyl-L-homoserine => L-Cystathionine. Reaction R03260. No gene is listed for this step.
Step 6: From the product of step 3: L-Homoserine => O-Phospho-L-homoserine. Reaction R01771. No gene is listed for this step.
Step 7: O-Phospho-L-homoserine => L-Cystathionine. Reaction R13363. No gene is listed for this step.
Step 8: L-Cystathionine => L-Homocysteine. L-Cystathionine + H2O <=> L-Homocysteine + Ammonia + Pyruvate (R01286, EC 4.4.1.13). Catalysed by cysteine-S-conjugate beta-lyase: C5O00_04530.
Step 9: L-Homocysteine => L-Methionine. 5-Methyltetrahydrofolate + L-Homocysteine <=> Tetrahydrofolate + L-Methionine (R00946, EC 2.1.1.13). Catalysed by 5-methyltetrahydrofolate--homocysteine methyltransferase: C5O00_08335, C5O00_08340.

## Methionine degradation (module M00035, partly present)
Step 1: L-Methionine => S-Adenosyl-L-methionine. Orthophosphate + Diphosphate + S-Adenosyl-L-methionine <=> ATP + L-Methionine + H2O (R00177, EC 2.5.1.6). Catalysed by S-adenosylmethionine synthetase: C5O00_08290.
Step 2: S-Adenosyl-L-methionine => S-Adenosyl-L-homocysteine. Reaction R04858. No gene is listed for this step.
Step 3: S-Adenosyl-L-homocysteine => L-Homocysteine. S-Adenosyl-L-homocysteine + H2O <=> Adenosine + L-Homocysteine (R00192, EC 3.13.2.1). Catalysed by adenosylhomocysteinase: C5O00_06545.
Step 4: L-Serine + L-Homocysteine => L-Cystathionine. L-Serine + L-Homocysteine <=> L-Cystathionine + H2O (R01290, EC 4.2.1.22). Catalysed by cystathionine beta-synthase: C5O00_01525, C5O00_13495.

## Further reactions
  L-Cystathionine <=> L-Cysteine. L-Cystathionine + H2O <=> L-Cysteine + Ammonia + 2-Oxobutanoate (R01001, EC 4.4.1.1). Catalysed by cystathionine gamma-lyase / homocysteine desulfhydrase: C5O00_08315, C5O00_10905.
  L-Methionine => Methanethiol. L-Methionine + H2O <=> Methanethiol + Ammonia + 2-Oxobutanoate (R00654, EC 4.4.1.11). Catalysed by methionine-gamma-lyase: C5O00_11150.
  2-Oxobutanoate <=> (S)-2-Aminobutanoate. (S)-2-Aminobutanoate + 2-Oxoglutarate <=> 2-Oxobutanoate + L-Glutamate (R10991, EC 2.6.1.42). Catalysed by branched-chain amino acid aminotransferase: C5O00_06405, C5O00_13735, C5O00_09385, C5O00_02980.
  gamma-L-Glutamyl-L-2-aminobutyrate => Ophthalmate. ATP + gamma-L-Glutamyl-L-2-aminobutyrate + Glycine <=> ADP + Orthophosphate + Ophthalmate (R10994, EC 6.3.2.3). Catalysed by glutathione synthase: C5O00_12465.
  L-Cysteine <=> Pyruvate. L-Cysteine + H2O <=> Hydrogen sulfide + Pyruvate + Ammonia (R00782, EC 4.4.1.1, 4.4.1.13). Catalysed by cysteine-S-conjugate beta-lyase: C5O00_04530; cystathionine gamma-lyase / homocysteine desulfhydrase: C5O00_08315, C5O00_10905.
  3-Sulfino-L-alanine => 3-Sulfinylpyruvate. 3-Sulfino-L-alanine + 2-Oxoglutarate <=> 3-Sulfinylpyruvate + L-Glutamate (R02619, EC 2.6.1.1). Catalysed by aspartate aminotransferase: C5O00_08755, C5O00_09060.
  L-Cysteine <=> Mercaptopyruvate. L-Cysteine + 2-Oxoglutarate <=> Mercaptopyruvate + Glutamate (R00896, EC 2.6.1.1). Catalysed by aspartate aminotransferase: C5O00_08755, C5O00_09060.
  L-Cysteate <=> 3-Sulfopyruvate. L-Cysteate + 2-Oxoglutarate <=> 3-Sulfopyruvate + L-Glutamate (R02433, EC 2.6.1.1). Catalysed by aspartate aminotransferase: C5O00_08755, C5O00_09060.
  L-Cystine => Thiocysteine. L-Cystine + H2O <=> Pyruvate + Ammonia + Thiocysteine (R02408, EC 4.4.1.1, 4.4.1.13). Catalysed by cysteine-S-conjugate beta-lyase: C5O00_04530; cystathionine gamma-lyase / homocysteine desulfhydrase: C5O00_08315, C5O00_10905.
  L-Serine => Dehydroalanine. L-Serine <=> Dehydroalanine + H2O (R00590, EC 4.3.1.17). Catalysed by L-serine dehydratase: C5O00_11345.
  O-Phospho-L-serine <=> 3-Phosphonooxypyruvate. O-Phospho-L-serine + 2-Oxoglutarate <=> 3-Phosphonooxypyruvate + L-Glutamate (R04173, EC 2.6.1.52). Catalysed by phosphoserine aminotransferase: C5O00_13305.
  3-Phosphonooxypyruvate <=> 3-Phospho-D-glycerate. 3-Phospho-D-glycerate + NAD+ <=> 3-Phosphonooxypyruvate + NADH + H+ (R01513, EC 1.1.1.95). Catalysed by D-3-phosphoglycerate dehydrogenase / 2-oxoglutarate reductase: C5O00_13310, C5O00_04145.
  1-Aminocyclopropane-1-carboxylate => 2-Oxobutanoate. 1-Aminocyclopropane-1-carboxylate + H2O <=> 2-Oxobutanoate + Ammonia (R00997, EC 3.5.99.7). Catalysed by 1-aminocyclopropane-1-carboxylate deaminase: C5O00_02920.
  L-Methionine S-oxide => L-Methionine. L-Methionine + Thioredoxin disulfide + H2O <=> L-Methionine S-oxide + Thioredoxin (R02025, EC 1.8.4.14). Catalysed by L-methionine (R)-S-oxide reductase: C5O00_07820.
  (2R)-3-Sulfolactate <=> 3-Sulfopyruvate. (2R)-3-Sulfolactate + NAD+ <=> 3-Sulfopyruvate + NADH + H+ (R07136, EC 1.1.1.37). Catalysed by malate dehydrogenase: mdh (C5O00_01960).

## Compounds on the reference map, across all species
S-Adenosyl-L-methionine; S-Adenosyl-L-homocysteine; Pyruvate; L-Alanine; L-Aspartate; Glutathione; Sulfate; L-Serine; L-Methionine; Sulfite; L-Cysteine; 2-Oxobutanoate; L-Homocysteine; 5'-Methylthioadenosine; 3-Phospho-D-glycerate; L-Homoserine; Hydrogen sulfide; Methanethiol; L-Aspartate 4-semialdehyde; L-Cystine; L-Cysteate; 3-Sulfino-L-alanine; D-Cysteine; Mercaptopyruvate; O-Acetyl-L-serine; O-Phospho-L-serine; O-Acetyl-L-homoserine; O-Succinyl-L-homoserine; S-Adenosylmethioninamine; 4-Methylthio-2-oxobutanoic acid; 1-Aminocyclopropane-1-carboxylate; L-Homocystine; Thiocysteine; Dehydroalanine; L-Cystathionine; (S)-2-Aminobutanoate; L-Methionine S-oxide; 4-Phospho-L-aspartate; 5-Methylthio-D-ribose; N-Formylmethionine; 3-Phosphonooxypyruvate; S-Inosyl-L-homocysteine; S-Ribosyl-L-homocysteine; S-Methyl-5-thio-D-ribose 1-phosphate; S-Methyl-5-thio-D-ribulose 1-phosphate; Nicotianamine; Aminoacyl-L-methionine; S-Glutathionyl-L-cysteine; 3-Sulfinylpyruvate; 3-Sulfopyruvate; 3-Mercaptolactate; S-Sulfo-L-cysteine; Ethylene; 3-(Methylthio)propanoate; Sulfur dioxide; 1-Deoxy-D-xylulose 5-phosphate; HSO3-; (S)-3-Sulfolactate; (2R)-3-Sulfolactate; 1,2-Dihydroxy-5-(methylthio)pent-1-en-3-one; 2,3-Diketo-5-methylthiopentyl-1-phosphate; 2-Hydroxy-3-keto-5-methylthiopentenyl-1-phosphate; N-Acyl-L-homoserine lactone; 5'-S-Methyl-5'-thioinosine; gamma-L-Glutamyl-L-2-aminobutyrate; Ophthalmate; S-Methyl-1-thio-D-xylulose 5-phosphate

## Related pathways
  Glycolysis / Gluconeogenesis; Alanine, aspartate and glutamate metabolism; Glycine, serine and threonine metabolism; Valine, leucine and isoleucine biosynthesis; Taurine and hypotaurine metabolism; Glutathione metabolism; Pyruvate metabolism; Propanoate metabolism; Pantothenate and CoA biosynthesis; Terpenoid backbone biosynthesis; Sulfur metabolism
